MapMan bin: Secondary metabolism > terpenoids > carotenoid biosynthesis > xanthophylls > neoxanthin synthase (ABA4)
Species: Musa acuminata
Database: MapMan bin assignment (PLAZA 5.0)
Identifier: 9.1.6.2.4
Parent bin: Secondary metabolism > terpenoids > carotenoid biosynthesis > xanthophylls

Genes assigned to this bin (2):
- Ma10_g25410
- Ma07_g11750
